One subsystem of AGORA2 Coprococcus eutactus ERR1022287, a genome-scale metabolic model of Coprococcus eutactus ERR1022287, version 2.01: 5 reactions and 4 genes.

1. Coproporphyrinogen Oxidase (O2 Required), EC 1.3.3.3
   Coproporphyrinogen III + 2 H+ + O2 → 2 CO2 + 2 H2O + Protoporphyrinogen IX  (cytosol)
   Genes: ERR1022287.contigs.RAST.CDS.2265

2. glutamate-1-semialdehyde aminotransferase, EC 5.4.3.8
   L-Glutamate 1-semialdehyde ⇌ 5-Amino-4-oxopentanoate  (cytosol)
   Genes: ERR1022287.contigs.RAST.CDS.1262

3. Porphobilinogen Synthase, EC 4.2.1.24
   2 5-Amino-4-oxopentanoate → 2 H2O + H+ + Porphobilinogen  (cytosol)
   Genes: ERR1022287.contigs.RAST.CDS.1263

4. Hydroxymethylbilane Synthase, EC 2.5.1.61, 4.3.1.8
   H2O + 4 Porphobilinogen → Hydroxymethylbilane + 4 Ammonium  (cytosol)
   Genes: ERR1022287.contigs.RAST.CDS.1265

5. Uroporphyrinogen-Iii Synthase, EC 4.2.1.75
   Hydroxymethylbilane → H2O + Uroporphyrinogen III  (cytosol)

Subsystem: Heme synthesis